Hedgehog signaling pathway - Kryptolebias marmoratus (mangrove rivulus)
KEGG pathway kmr04340
Organism: Kryptolebias marmoratus (mangrove rivulus) (Eukaryotes > Animals > Fishes > other Teleostei)
Derived from the reference map by orthology, which does not show that the pathway is active here.
Class: Environmental Information Processing > Signal transduction

The Hedgehog (Hh) signaling pathway has numerous roles in the control of cell proliferation, tissue patterning, stem cell maintenance and development. The primary cilium is an important center for transduction of the Hedgehog signal in vertebrates. In Hh's absence, the Ptch receptor localizes to the cilium, where it inhibits Smo activation. Gli proteins are phosphorylated by PKA, CKI and GSK3B and partially degraded into truncated Gli repressor form (GliR) that suppresses Hh target gene transcription in the nucleus. In Hh's presence, Ptch disappears from the cilium, and activated Smo contributes to the translocation of the protein complex Gli, Sufu, Kif7 to ciliary tip, where Gli dissociates from the negative regulator Sufu. The production of Gli activator form (GliA) occurs and the increased nuclear accumulation of GliA results in activation transcription of Hh target genes.

## Interactions and regulation (reference wiring, genes placed by orthology)
- Key: -> activation, -| inhibition, => induced expression, =| repressed expression, --- binding, -+- dissociation, ..> indirect effect, -/- lost interaction, ... state change.
- ptch1/ptch2 -| smo
- gpr161b -> 3',5'-Cyclic AMP
- 3',5'-Cyclic AMP -> prkacbb group (prkacbb, prkacaa, prkacba, prkacab)
- prkacbb group --- csnk1a1 group (csnk1a1, csnk1g1, csnk1g2b, csnk1da, csnk1e, 108236195 [CSNK1E]); gsk3ba
- prkacbb group -> gli1 group (gli1, gli2a, gli3, 108228619 [GLI2]) (phosphorylation)
- gli1 group --- sufu; kif7
- ihha/dhh/shha --- disp1
- hhatla/hhatlb -| hhat
- iqce --- the complex of efcab7 + evc/108239896 [EVC2]
- the complex of arrb1/108250682 [ARRB] + kif3a -> gli1 group
- kif3a --- arrb1/108250682 [ARRB]
- arrb1/108250682 [ARRB] --- gpr161b
- hhip -| ihha/dhh/shha
- ihha/dhh/shha -> ptch1/ptch2; gas1a group (gas1a, lrp2b, lrp2a, boc, cdon, 108243314 [GAS1])
- ptch1/ptch2 --- gas1a group
- megf8 -| smo
- mgrn1b -| smo
- mosmoa/108237151 [MOSMO] -| smo
- evc/108239896 [EVC2] --- smo
- smo -| prkacbb group
- smo --- arrb1/108250682 [ARRB]
- grk3 --- csnk1a1 group
- grk3 -> smo
- csnk1a1 group -> smo (phosphorylation)
- gli1 group =| gli1 group; ptch1/ptch2; hhip; ccnd1 group (ccnd1, ccnd2a, ccndx, 108233174 [CCND2]); bcl2b/108229311 [BCL2]
- 108249552 [CUL1] --- fbxw11a
- The complex of 108249552 [CUL1] + fbxw11a ubiquitinates gli1 group
- smurf1/smurf2/108247228 [SMURF] ubiquitinates ptch1/ptch2
- The complex of cul3b/108245539 [CUL3] + spopla/spop ubiquitinates sufu
- cul3b/108245539 [CUL3] --- spopla/spop
- The complex of spopla/spop + cul3b/108245539 [CUL3] ubiquitinates gli1 group
- gli1 group => gli1 group; ptch1/ptch2; hhip; ccnd1 group; bcl2b/108229311 [BCL2]

## Genes
- ptch1 (108244808): protein patched homolog 1 [K06225]
- ptch2 (108239668): protein patched homolog 1 [K11101]
- smo (108235028): smoothened homolog [K06226]
- gpr161b (108232386): G-protein coupled receptor 161 isoform X1 [K08439]
- prkacbb (108239664): protein kinase, cAMP-dependent, catalytic, beta b isoform X1 [K04345; EC 2.7.11.11]
- prkacaa (108241350): protein kinase, cAMP-dependent, catalytic, alpha, genome duplicate a isoform X2 [K04345; EC 2.7.11.11]
- prkacba (108234385): protein kinase, cAMP-dependent, catalytic, beta a isoform X1 [K04345; EC 2.7.11.11]
- prkacab (108241499): cAMP-dependent protein kinase catalytic subunit alpha [K04345; EC 2.7.11.11]
- csnk1a1 (108251427): casein kinase I isoform X1 [K08957; EC 2.7.11.1]
- csnk1g1 (108234745): casein kinase I isoform X1 [K08958; EC 2.7.11.1]
- csnk1g2b (108238442): casein kinase I isoform X2 [K08958; EC 2.7.11.1]
- csnk1da (108249450): casein kinase I [K08959; EC 2.7.11.1]
- 108236195: casein kinase I [K08960; EC 2.7.11.1]
- csnk1e (108235881): casein kinase I isoform X1 [K08960; EC 2.7.11.1]
- gsk3ba (108232478): glycogen synthase kinase-3 beta isoform X1 [K03083; EC 2.7.11.26]
- gli1 (108231676): zinc finger protein GLI1 isoform X1 [K16797]
- 108228619: zinc finger protein GLI2-like [K16798]
- gli2a (108249764): zinc finger protein GLI2a isoform X2 [K16798]
- gli3 (108230452): transcriptional activator GLI3 [K06230]
- sufu (108233944): suppressor of fused homolog isoform X1 [K06229]
- kif7 (108250069): kinesin-like protein kif7 [K18806]
- hhip (108231437): hedgehog-interacting protein [K06231]
- ccnd1 (108237918): G1/S-specific cyclin-D1 [K04503]
- ccnd2a (108237544): G1/S-specific cyclin-D2a [K10151]
- 108233174: G1/S-specific cyclin-D2-like [K10151]
- ccndx (108237745): cyclin Dx [K10151]
- bcl2b (108239676): apoptosis regulator Bcl-2 [K02161]
- 108229311: apoptosis regulator Bcl-2 [K02161]
- 108249552: cullin-1 [K03347]
- fbxw11a (108242388): F-box/WD repeat-containing protein 11a isoform X2 [K03362]
- hhat (108243491): protein-cysteine N-palmitoyltransferase HHAT [K24678; EC 2.3.1.-]
- hhatla (108238572): hedgehog acyltransferase like, a [K24679]
- hhatlb (108230339): hedgehog acyltransferase like, b isoform X1 [K24679]
- shha (108230333): sonic hedgehog protein A [K11988]
- ihha (108240386): indian hedgehog signaling molecule a [K11989]
- dhh (108235303): desert hedgehog protein [K11990]
- disp1 (108245467): protein dispatched homolog 1 [K24680]
- scube2 (108229630): signal peptide, CUB and EGF-like domain-containing protein 2 isoform X1 [K24706]
- boc (108230456): brother of CDO isoform X4 [K20020]
- cdon (108248802): cell adhesion molecule-related/down-regulated by oncogenes isoform X1 [K20033]
- gas1a (108233664): growth arrest-specific protein 1a [K06232]
- 108243314: growth arrest-specific protein 1 [K06232]
- lrp2b (108248874): low-density lipoprotein receptor-related protein 2 [K06233]
- lrp2a (108240755): low-density lipoprotein receptor-related protein 2a isoform X2 [K06233]
- 108237151: uncharacterized protein C16orf52 homolog A isoform X1 [K23663]
- mosmoa (108239272): uncharacterized protein C16orf52 homolog B [K23663]
- megf8 (108235514): multiple epidermal growth factor-like domains protein 8 isoform X1 [K23664]
- mgrn1b (108243738): E3 ubiquitin-protein ligase MGRN1b isoform X1 [K10604; EC 2.3.2.27]
- 108247228: E3 ubiquitin-protein ligase SMURF2 [K04678; EC 2.3.2.26]
- smurf1 (108236247): E3 ubiquitin-protein ligase SMURF1 isoform X1 [K04678; EC 2.3.2.26]
- smurf2 (108236134): E3 ubiquitin-protein ligase SMURF2 [K04678; EC 2.3.2.26]
- grk3 (108245400): beta-adrenergic receptor kinase 2 [K00910; EC 2.7.11.15]
- evc (108239827): ellis-van Creveld syndrome protein [K19605]
- 108239896: limbin [K19608]
- efcab7 (108238384): EF-hand calcium-binding domain-containing protein 7 [K23852]
- iqce (108242488): IQ domain-containing protein E [K24677]
- 108250682: arrestin red cell isoform X3 [K04439]
- arrb1 (108228275): beta-arrestin-1 isoform X1 [K04439]
- kif3a (108240600): kinesin-like protein KIF3A isoform X1 [K10394]
- 108245539: cullin-3 [K03869]
- cul3b (108240497): cullin-3b [K03869]
- spopla (108238559): speckle-type POZ protein-like A [K10523]
- spop (108249912): speckle-type POZ protein [K10523]

## Compounds on the reference map, across all species
3',5'-Cyclic AMP

## Related pathways
- Ubiquitin mediated proteolysis
